MapMan bin: Photosynthesis > photophosphorylation > cyclic electron flow > PGR5-PGRL1 complex > component PGR5
Species: Prasinoderma coloniale
Database: MapMan bin assignment (PLAZA 5.0)
Identifier: 1.1.6.1.1
Parent bin: Photosynthesis > photophosphorylation > cyclic electron flow > PGR5-PGRL1 complex

Genes assigned to this bin (1):
- PRCOL_00004079
